One subsystem of model_violacein_o2 (27410/group-assignment-2021-group_1_vibrio_natriegens_2021), a genome-scale metabolic model of Vibrio natriegens NBRC 15636 = ATCC 14048 = DSM 759: 6 reactions and 11 genes.
The model file names no subsystems; reactions are grouped by the subsystem or pathway that their identifiers have in BiGG, VMH, KEGG or MetaCyc, so a group may be only a fragment of its pathway.

1. Glutaminase, EC 6.3.5.5
   L-Glutamine + H2O => L-Glutamate + Ammonium  (periplasm)
   Genes: WP_020334548.1

2. Glutamine synthetase, EC 6.3.1.2
   ATP + L-Glutamate + Ammonium => ADP + L-Glutamine + H+ + Phosphate  (cytosol)
   Genes: WP_014230521.1 or WP_020336398.1

3. Glutaminase, EC 6.3.5.5
   L-Glutamine + H2O => L-Glutamate + Ammonium  (cytosol)
   Genes: WP_014233039.1 or WP_020335521.1

4. Glutamate dehydrogenase  NAD, EC 1.4.1.4
   L-Glutamate + H2O + NAD+ => 2-Oxoglutarate + H+ + NADH + Ammonium  (cytosol)
   Genes: WP_014231888.1

5. Glutamate synthase  NADH2, EC 1.4.1.14
   2-Oxoglutarate + L-Glutamine + H+ + NADH => 2 L-Glutamate + NAD+  (cytosol)
   Genes: WP_020334779.1

6. Glutamate synthase (NADPH), EC 1.4.1.13
   2-Oxoglutarate + L-Glutamine + H+ + NADPH => 2 L-Glutamate + NADP+  (cytosol)
   Genes: WP_014230821.1 or WP_020334779.1 or WP_020335903.1 or (WP_014230821.1 and WP_020335901.1) or (WP_014230823.1 and WP_020335903.1)

Subsystem: Glutamate metabolism